Organism: Desulfuromusa kysingii. Proteins placed by automatic annotation (unreviewed entries).

Sub-pathway: GMP from XMP (L-Gln route)
Step 1 of 1: GMP synthase (glutamine-hydrolyzing) (EC 6.3.5.2). Genes: guaA (SAMN05660420_01088, A0A1H3Y463)
  XMP + L-glutamine + ATP + H2O = GMP + L-glutamate + AMP + diphosphate + 2 H(+) [RHEA:11680]

Pathway: GMP biosynthesis (purine metabolism) in Desulfuromusa kysingii.
